FAD biosynthesis in Burkholderia gladioli BSR3

Class: Cofactor biosynthesis. Proteins placed by automatic annotation (unreviewed entries).

Sub-pathway: FAD from FMN
Step 1 of 1: FAD synthase (EC 2.7.7.2); riboflavin kinase (EC 2.7.1.26). Genes: bgla_1g32140 (F2LGS8)
  FMN + ATP + H(+) = FAD + diphosphate [RHEA:17237]
  riboflavin + ATP = FMN + ADP + H(+) [RHEA:14357]
